Organism: Zea mays CML322
Source: MaizeGDB_E2P2_CML322 E2P2 pathway table (computationally predicted pathway/genome database)

Steps:
1. GMP + H2O => guanosine + phosphate (EC 3.1.3.5)
   enzyme: 5'-nucleotidase, encoded by Zm00025ab060870, Zm00025ab160990, Zm00025ab226810, Zm00025ab313720, Zm00025ab325370, Zm00025ab346290, Zm00025ab375180
2. H+ + H2O + guanosine => ammonium + xanthosine (EC 3.5.4.15)
   no enzyme is linked to this step in the database
3. xanthosine + H2O => D-ribofuranose + xanthine (EC 3.2.2.1)
   enzyme: purine nucleosidase, encoded by Zm00025ab099300
4. xanthine + NAD+ + H2O <=> urate + NADH + H+ (EC 1.17.1.4)
   enzyme: xanthine dehydrogenase, encoded by Zm00025ab021920

Genes (9): Zm00025ab060870, Zm00025ab160990, Zm00025ab226810, Zm00025ab313720, Zm00025ab325370, Zm00025ab346290, Zm00025ab375180, Zm00025ab099300, Zm00025ab021920

The pathway described above is: guanosine nucleotides degradation I

Identifier: PWY-6607
Pathway class: Guanosine Nucleotide Degradation
Evidence in the reference record: computational

Summary (from the reference record of this pathway):
General Background The distinction between nucleoside degradation and salvage is not always straight forward. A general rule is that degradation pathways start with the nucleotide forms and convert them to simpler forms, eventually leading to complete mineralization, while salvage pathways start with either the nucleoside or the free base form, and convert those to the nucleotide forms. Nucleotide recycling is achieved by a combination of both types - a nucleotide is partially degraded via a degradation pathway, but the products are shuttled into a salvage pathway rather then towrds complete mineralization. About This Pathway In most plants, purine nucleotides are completely degraded to CO2 and ammonia via the ureides S-allantoin and allantoate. This degradation proceeds via the intermediates xanthine and urate. The initial step of GMP degradation in this pathway is the conversion of GMP to guanosine, which is degraded to xanthine via xanthosine. A different route from guanosine to xanthine is described in pathway guanosine nucleotides degradation II. Studies in tea leaves and cultured Catharanthus roseus cells showed that guanosine deaminase activity was much higher than that of guanine deaminase, indicating that degradation of GMP via the pathway depicted here is likely to be the major route in this plant. However, the guanosine deaminase enzymatic activity has not been reported from other sources. Regardless of the exact steps leading to its formation, xanthine is converted to urate by xanthine dehydrogenase [PMID 14726515], and the latter is converted to S-allantoin as described in urate degradation to allantoin.
